cob(II)yrinate a,c-diamide biosynthesis I (early cobalt insertion) in Hypericibacter adhaerens
Subsystem of Hypericibacter-adhaerens (paromita98/RECONSTRUCTION-OF-GENOME-SCALE-METABOLIC-MODEL), a genome-scale metabolic model of Hypericibacter adhaerens. It holds 11 reactions and 3 genes.

1. S-Adenosyl-L-methionine:uroporphyrin-III C-methyltransferase (rxn02287_c0), EC 2.1.1.107
   2 S-Adenosyl-L-methionine + UroporphyrinogenIII <-> H+ + 2 S-Adenosyl-homocysteine + Precorrin 2  (cytosol)
   Genes: NZ_CP042582_1_487432_488778

2. S-adenosyl-L-methionine:uroporphyrinogen-III C-methyltransferase (rxn05005_c0), EC 2.1.1.107
   S-Adenosyl-L-methionine + UroporphyrinogenIII <-> H+ + S-Adenosyl-homocysteine + Precorrin 1  (cytosol)
   Genes: NZ_CP042582_1_487432_488778

3. S-adenosyl-L-methionine:precorrin-1 C-methyltransferase (rxn05006_c0), EC 2.1.1.107
   S-Adenosyl-L-methionine + Precorrin 1 <-> S-Adenosyl-homocysteine + Precorrin 2  (cytosol)
   Genes: NZ_CP042582_1_487432_488778

4. S-adenosyl-L-methionine:cobalt-precorrin-5B (C1)-methyltransferase (rxn07587_c0), EC 2.1.1.195
   S-Adenosyl-L-methionine + Cobalt-precorrin 5B <-> S-Adenosyl-homocysteine + Cobalt-precorrin 6  (cytosol)
   Genes: NZ_CP042582_1_4225019_4226113

5. S-adenosyl-L-methionine:cobalt-factor-II C20-methyltransferase (rxn14270_c0), EC 2.1.1.151
   S-Adenosyl-L-methionine + Cobalt-precorrin 2 <-> S-Adenosyl-homocysteine + Cobalt-factor III  (cytosol)

6. S-Adenosyl-L-methionine:uroporphyrin-III C-methyltransferase (rxn02774_c0), EC 1.3.1.76
   NAD + Precorrin 2 -> 2 H+ + NADH + Sirohydrochlorin  (cytosol)
   Genes: NZ_CP042582_1_487432_488778

7. Cobaltochelatase (rxn04045_c0), EC 4.99.1.3
   Precorrin 2 + Co2+ -> 3 H+ + Cobalt-precorrin 2  (cytosol)

8. Cobalt-precorrin-2 C(20)-methyltransferase (rxn04046_c0), EC 2.1.1.151
   S-Adenosyl-L-methionine + Cobalt-precorrin 2 -> H+ + S-Adenosyl-homocysteine + Cobalt-precorrin 3  (cytosol)

9. cobyrinate:L-glutamine amido-ligase (ADP-forming) (rxn06979_c0), EC 6.3.5.11
   2 H2O + 2 ATP + 2 L-Glutamine + Cobyrinate -> 2 Phosphate + 2 H+ + 2 ADP + 2 L-Glutamate + Cob(II)yrinate diamide  (cytosol)
   Genes: NZ_CP042582_1_4224055_4222739

10. cobalt-precorrin 5A acylhydrolase (rxn07586_c0), EC 3.7.1.12
   H2O + Cobalt-precorrin 5 <-> H+ + Acetaldehyde + Cobalt-precorrin 5B  (cytosol)

11. S-adenosyl-L-methionine:precorrin-7 C15-methyltransferase (C-12-decarboxylating) (rxn07589_c0), EC 2.1.1.196
   S-Adenosyl-L-methionine + Cobalt-precorrin 7 -> H+ + S-Adenosyl-homocysteine + Cobalt-precorrin 8  (cytosol)